Organism: Capsicum annuum
Source: MapMan bin assignment (PLAZA 5.0)

Genes assigned to this bin (1):
- CAN.G97.33

MapMan bin: Cell cycle organisation > DNA replication > elongation > DNA polymerase alpha complex > primase component POLA3
Identifier: 13.2.3.1.3
Parent bin: Cell cycle organisation > DNA replication > elongation > DNA polymerase alpha complex
